EMBL GEMs Nissabacter archeti 2134: Transport, Inner Membrane (part 2 of 2)
Organism: Nissabacter archeti 2134
289 reactions and 233 genes.
The model file names no subsystems; reactions are grouped by the subsystem or pathway that their identifiers have in BiGG, VMH, KEGG or MetaCyc, so a group may be only a fragment of its pathway.

154. Indole transport via proton symport, irreversible (periplasm)
   H+ [cytosol] + Indole [cytosol] -> H+ [periplasm] + Indole [periplasm]
   Genes: WP_072926461.1 or WP_072928364.1 or (WP_072926463.1 and WP_072929671.1) or (WP_072926463.1 and WP_072927259.1 and WP_072929671.1) or (WP_072927259.1 and WP_072929671.1 and WP_072929673.1)

155. Inosine transport in via proton symport (periplasm)
   H+ [periplasm] + Inosine [periplasm] <-> H+ [cytosol] + Inosine [cytosol]
   Genes: WP_072928413.1

156. Isethionate transport via ABC system (periplasm)
   ATP [cytosol] + H2O [cytosol] + Isethionic acid [periplasm] -> ADP [cytosol] + H+ [cytosol] + Isethionic acid [cytosol] + Phosphate [cytosol]
   Genes: (WP_072925719.1 and WP_072925721.1 and WP_072928088.1) or (WP_072925719.1 and WP_072925721.1 and WP_079205146.1)

157. KDO(2)-lipid IV A transport via ABC system (periplasm)
   ATP [cytosol] + H2O [cytosol] + KDO(2)-lipid IV(A) [cytosol] -> ADP [cytosol] + H+ [cytosol] + Phosphate [cytosol] + KDO(2)-lipid IV(A) [periplasm]
   Genes: WP_072925788.1 or WP_072926483.1

158. L-alanyl-D-glutamate transport in via proton symport (periplasm)
   L-alanine-D-glutamate [periplasm] + H+ [periplasm] -> L-alanine-D-glutamate [cytosol] + H+ [cytosol]
   Genes: WP_072930854.1

159. L-alanyl-L-glutamate transport in via proton symport (periplasm)
   L-alanine-L-glutamate [periplasm] + H+ [periplasm] -> L-alanine-L-glutamate [cytosol] + H+ [cytosol]
   Genes: WP_072930854.1

160. L-leucine transport via ABC system (periplasm)
   ATP [cytosol] + H2O [cytosol] + L-Leucine [periplasm] -> ADP [cytosol] + H+ [cytosol] + L-Leucine [cytosol] + Phosphate [cytosol]
   Genes: (WP_072931382.1 and WP_072931384.1 and WP_072931386.1 and WP_072931388.1) or (WP_072933374.1 and WP_072933376.1 and WP_072933378.1 and WP_072933380.1) or (WP_072927938.1 and WP_072927940.1 and WP_072927941.1 and WP_072927943.1 and WP_072927945.1) or (WP_072931380.1 and WP_072931382.1 and WP_072931384.1 and WP_072931386.1 and WP_072931388.1)

161. L-leucine reversible transport via proton symport (periplasm)
   H+ [periplasm] + L-Leucine [periplasm] <-> H+ [cytosol] + L-Leucine [cytosol]
   Genes: WP_072926567.1

162. Lipoate transport via proton symport (periplasm)
   H+ [periplasm] + Lipoate [periplasm] -> H+ [cytosol] + Lipoate [cytosol]

163. L-lactate reversible transport via proton symport (periplasm)
   H+ [periplasm] + L-Lactate [periplasm] <-> H+ [cytosol] + L-Lactate [cytosol]

164. L-Lyxose transport via proton symport (periplasm)
   H+ [periplasm] + L-Lyxose [periplasm] -> H+ [cytosol] + L-Lyxose [cytosol]

165. D-Malate transport via proton symport (2 H) (periplasm)
   2 H+ [periplasm] + D-Malate [periplasm] -> 2 H+ [cytosol] + D-Malate [cytosol]
   Genes: WP_072927902.1

166. Malate transport via proton symport (2 H) (periplasm)
   2 H+ [periplasm] + L-Malate [periplasm] -> 2 H+ [cytosol] + L-Malate [cytosol]
   Genes: WP_072927902.1

167. Malate transport via proton symport (3 H) (periplasm)
   3 H+ [periplasm] + L-Malate [periplasm] -> 3 H+ [cytosol] + L-Malate [cytosol]
   Genes: WP_072926975.1

168. Maltose transport via ABC system (periplasm), EC 3.6.3.19
   ATP [cytosol] + H2O [cytosol] + Maltose [periplasm] -> ADP [cytosol] + H+ [cytosol] + Maltose [cytosol] + Phosphate [cytosol]
   Genes: WP_072932921.1 and WP_072932924.1 and WP_072932926.1 and WP_072932929.1

169. Maltohexaose transport via ABC system (periplasm)
   ATP [cytosol] + H2O [cytosol] + Maltohexaose [periplasm] -> ADP [cytosol] + H+ [cytosol] + Maltohexaose [cytosol] + Phosphate [cytosol]
   Genes: WP_072932921.1 and WP_072932924.1 and WP_072932926.1 and WP_072932929.1

170. Maltopentaose transport via ABC system (periplasm)
   ATP [cytosol] + H2O [cytosol] + Maltopentaose [periplasm] -> ADP [cytosol] + H+ [cytosol] + Maltopentaose [cytosol] + Phosphate [cytosol]
   Genes: WP_072932921.1 and WP_072932924.1 and WP_072932926.1 and WP_072932929.1

171. Maltotriose transport via ABC system (periplasm), EC 3.6.3
   ATP [cytosol] + H2O [cytosol] + Maltotriose [periplasm] -> ADP [cytosol] + H+ [cytosol] + Maltotriose [cytosol] + Phosphate [cytosol]
   Genes: WP_072932921.1 and WP_072932924.1 and WP_072932926.1 and WP_072932929.1

172. Maltotetraose transport via ABC system (periplasm), EC 3.6.3
   ATP [cytosol] + H2O [cytosol] + Maltotetraose [periplasm] -> ADP [cytosol] + H+ [cytosol] + Maltotetraose [cytosol] + Phosphate [cytosol]
   Genes: WP_072932921.1 and WP_072932924.1 and WP_072932926.1 and WP_072932929.1

173. Mannose-6-phosphate transport via phosphate antiport (periplasm)
   2 Phosphate [cytosol] + D-Mannose 6-phosphate [periplasm] -> D-Mannose 6-phosphate [cytosol] + 2 Phosphate [periplasm]

174. 2-O-alpha-mannosyl-D-glycerate transport via PEP:Pyr PTS (periplasm)
   Phosphoenolpyruvate [cytosol] + 2(alpha-D-Mannosyl)-D-glycerate [periplasm] -> 2(alpha-D-Mannosyl-6-phosphate)-D-glycerate [cytosol] + Pyruvate [cytosol]
   Genes: WP_072929727.1 and WP_072933121.1 and WP_072933123.1

175. D-mannose transport via PEP:Pyr PTS (periplasm)
   Phosphoenolpyruvate [cytosol] + D-Mannose [periplasm] -> D-Mannose 6-phosphate [cytosol] + Pyruvate [cytosol]
   Genes: (WP_072925237.1 and WP_072925241.1 and WP_072925243.1 and WP_072933123.1) or (WP_072925237.1 and WP_072925241.1 and WP_072925243.1 and WP_072933121.1 and WP_072933123.1)

176. Methanol reversible transport via diffusion (periplasm)
   Methanol [periplasm] <-> Methanol [cytosol]
   Genes: none (spontaneous)

177. L-methionine transport via ABC system (periplasm)
   ATP [cytosol] + H2O [cytosol] + L-Methionine [periplasm] -> ADP [cytosol] + H+ [cytosol] + L-Methionine [cytosol] + Phosphate [cytosol]
   Genes: (WP_072932394.1 and WP_072932396.1) or (WP_072932394.1 and WP_072932396.1 and WP_072932407.1) or (WP_072933374.1 and WP_072933376.1 and WP_072933378.1 and WP_072933380.1)

178. L-methionine S-oxide transport via ABC system (periplasm)
   ATP [cytosol] + H2O [cytosol] + L-Methionine Sulfoxide [periplasm] -> ADP [cytosol] + H+ [cytosol] + L-Methionine Sulfoxide [cytosol] + Phosphate [cytosol]

179. L-methionine R-oxide transport via ABC system (periplasm)
   ATP [cytosol] + H2O [cytosol] + L-methionine-R-sulfoxide [periplasm] -> ADP [cytosol] + H+ [cytosol] + L-methionine-R-sulfoxide [cytosol] + Phosphate [cytosol]

180. S-methylmethionine permease (periplasm)
   H+ [periplasm] + S-Methyl-L-methionine [periplasm] -> H+ [cytosol] + S-Methyl-L-methionine [cytosol]
   Genes: WP_072926672.1

181. Mannitol transport via PEP:Pyr PTS (periplasm)
   Phosphoenolpyruvate [cytosol] + D-Mannitol [periplasm] -> D-Mannitol 1-phosphate [cytosol] + Pyruvate [cytosol]
   Genes: (WP_072927743.1 and WP_072933123.1) or (WP_072927743.1 and WP_072933121.1 and WP_072933123.1)

182. Manganese (Mn+2) transport in via proton symport (periplasm)
   H+ [periplasm] + Mn2+ [periplasm] -> H+ [cytosol] + Mn2+ [cytosol]
   Genes: WP_072933148.1

183. Methanesulfonate transport via ABC system (periplasm)
   ATP [cytosol] + H2O [cytosol] + Methanesulfonate [periplasm] -> ADP [cytosol] + H+ [cytosol] + Methanesulfonate [cytosol] + Phosphate [cytosol]
   Genes: (WP_072925719.1 and WP_072925721.1 and WP_072928088.1) or (WP_072925719.1 and WP_072925721.1 and WP_079205146.1)

184. Nicotinic acid uptake (periplasm)
   Nicotinate [periplasm] -> Nicotinate [cytosol]

185. NMN permease (periplasm)
   NMN [periplasm] -> NMN [cytosol]

186. NMN transport via NMN glycohydrolase (periplasm), EC 3.2.2.14
   H2O [cytosol] + NMN [periplasm] -> H+ [cytosol] + Nicotinamide [cytosol] + Alpha-D-Ribose 5-phosphate [cytosol]

187. Nitrate transport via ABC system (periplasm), EC 3.6.3.26
   ATP [cytosol] + H2O [cytosol] + Nitrate [periplasm] -> ADP [cytosol] + H+ [cytosol] + Nitrate [cytosol] + Phosphate [cytosol]
   Genes: WP_072928562.1 and WP_072928606.1

188. Oxaloacetate transport via proton symport 2 H  periplasm
   2 H+ [periplasm] + Oxaloacetate [periplasm] -> 2 H+ [cytosol] + Oxaloacetate [cytosol]
   Genes: WP_072926011.1 or WP_072927902.1

189. Orotate transport via proton symport (2 H) (periplasm)
   2 H+ [periplasm] + Orotate [periplasm] -> 2 H+ [cytosol] + Orotate [cytosol]
   Genes: WP_072927902.1

190. Phosphatidate transport via ABC system (n-C12:0, periplasm)
   ATP [cytosol] + H2O [cytosol] + 1,2-didodecanoyl-sn-glycerol 3-phosphate [cytosol] -> ADP [cytosol] + H+ [cytosol] + Phosphate [cytosol] + 1,2-didodecanoyl-sn-glycerol 3-phosphate [periplasm]
   Genes: WP_072925788.1 or WP_072926483.1

191. Phosphatidate transport via ABC system (n-C14:0, periplasm)
   ATP [cytosol] + H2O [cytosol] + 1,2-ditetradecanoyl-sn-glycerol 3-phosphate [cytosol] -> ADP [cytosol] + H+ [cytosol] + Phosphate [cytosol] + 1,2-ditetradecanoyl-sn-glycerol 3-phosphate [periplasm]
   Genes: WP_072925788.1 or WP_072926483.1

192. Phosphatidate transport via ABC system (n-C14:1, periplasm)
   ATP [cytosol] + H2O [cytosol] + 1,2-ditetradec-7-enoyl-sn-glycerol 3-phosphate [cytosol] -> ADP [cytosol] + H+ [cytosol] + Phosphate [cytosol] + 1,2-ditetradec-7-enoyl-sn-glycerol 3-phosphate [periplasm]
   Genes: WP_072925788.1 or WP_072926483.1

193. Phosphatidate transport via ABC system (n-C16:0, periplasm)
   ATP [cytosol] + H2O [cytosol] + 1,2-dihexadecanoyl-sn-glycerol 3-phosphate [cytosol] -> ADP [cytosol] + H+ [cytosol] + Phosphate [cytosol] + 1,2-dihexadecanoyl-sn-glycerol 3-phosphate [periplasm]
   Genes: WP_072925788.1 or WP_072926483.1

194. Phosphatidate transport via ABC system (n-C16:1, periplasm)
   ATP [cytosol] + H2O [cytosol] + 1,2-dihexadec-9-enoyl-sn-glycerol 3-phosphate [cytosol] -> ADP [cytosol] + H+ [cytosol] + Phosphate [cytosol] + 1,2-dihexadec-9-enoyl-sn-glycerol 3-phosphate [periplasm]
   Genes: WP_072925788.1 or WP_072926483.1

195. Phosphatidate transport via ABC system (n-C18:0, periplasm)
   ATP [cytosol] + H2O [cytosol] + 1,2-dioctadecanoyl-sn-glycerol 3-phosphate [cytosol] -> ADP [cytosol] + H+ [cytosol] + Phosphate [cytosol] + 1,2-dioctadecanoyl-sn-glycerol 3-phosphate [periplasm]
   Genes: WP_072925788.1 or WP_072926483.1

196. Phosphatidate transport via ABC system (n-C18:1, periplasm)
   ATP [cytosol] + H2O [cytosol] + 1,2-dioctadec-11-enoyl-sn-glycerol 3-phosphate [cytosol] -> ADP [cytosol] + H+ [cytosol] + Phosphate [cytosol] + 1,2-dioctadec-11-enoyl-sn-glycerol 3-phosphate [periplasm]
   Genes: WP_072925788.1 or WP_072926483.1

197. Phosphatidylethanolamine transport via ABC system (n-C12:0, periplasm)
   ATP [cytosol] + H2O [cytosol] + Phosphatidylethanolamine (didodecanoyl, n-C12:0) [cytosol] -> ADP [cytosol] + H+ [cytosol] + Phosphate [cytosol] + Phosphatidylethanolamine (didodecanoyl, n-C12:0) [periplasm]
   Genes: WP_072925788.1 or WP_072926483.1

198. Phosphatidylethanolamine transport via ABC system (n-C14:0, periplasm)
   ATP [cytosol] + H2O [cytosol] + Phosphatidylethanolamine (ditetradecanoyl, n-C14:0) [cytosol] -> ADP [cytosol] + H+ [cytosol] + Phosphate [cytosol] + Phosphatidylethanolamine (ditetradecanoyl, n-C14:0) [periplasm]
   Genes: WP_072925788.1 or WP_072926483.1

199. Phosphatidylethanolamine transport via ABC system (n-C14:1, periplasm)
   ATP [cytosol] + H2O [cytosol] + Phosphatidylethanolamine (ditetradec-7-enoyl, n-C14:1) [cytosol] -> ADP [cytosol] + H+ [cytosol] + Phosphate [cytosol] + Phosphatidylethanolamine (ditetradec-7-enoyl, n-C14:1) [periplasm]
   Genes: WP_072925788.1 or WP_072926483.1

200. Phosphatidylethanolamine transport via ABC system (n-C16:0, periplasm)
   ATP [cytosol] + H2O [cytosol] + Phosphatidylethanolamine (dihexadecanoyl, n-C16:0) [cytosol] -> ADP [cytosol] + H+ [cytosol] + Phosphate [cytosol] + Phosphatidylethanolamine (dihexadecanoyl, n-C16:0) [periplasm]
   Genes: WP_072925788.1 or WP_072926483.1

201. Phosphatidylethanolamine transport via ABC system (n-C16:1, periplasm)
   ATP [cytosol] + H2O [cytosol] + Phosphatidylethanolamine (dihexadec-9enoyl, n-C16:1) [cytosol] -> ADP [cytosol] + H+ [cytosol] + Phosphate [cytosol] + Phosphatidylethanolamine (dihexadec-9enoyl, n-C16:1) [periplasm]
   Genes: WP_072925788.1 or WP_072926483.1

202. Phosphatidylethanolamine transport via ABC system (n-C18:0, periplasm)
   ATP [cytosol] + H2O [cytosol] + Phosphatidylethanolamine (dioctadecanoyl, n-C18:0) [cytosol] -> ADP [cytosol] + H+ [cytosol] + Phosphate [cytosol] + Phosphatidylethanolamine (dioctadecanoyl, n-C18:0) [periplasm]
   Genes: WP_072925788.1 or WP_072926483.1

203. Phosphatidylethanolamine transport via ABC system (n-C18:1, periplasm)
   ATP [cytosol] + H2O [cytosol] + Phosphatidylethanolamine (dioctadec-11-enoyl, n-C18:1) [cytosol] -> ADP [cytosol] + H+ [cytosol] + Phosphate [cytosol] + Phosphatidylethanolamine (dioctadec-11-enoyl, n-C18:1) [periplasm]
   Genes: WP_072925788.1 or WP_072926483.1

204. Phosphatidylglycerol transport via ABC system (n-C12:0, periplasm)
   ATP [cytosol] + H2O [cytosol] + Phosphatidylglycerol (didodecanoyl, n-C12:0) [cytosol] -> ADP [cytosol] + H+ [cytosol] + Phosphate [cytosol] + Phosphatidylglycerol (didodecanoyl, n-C12:0) [periplasm]
   Genes: WP_072925788.1 or WP_072926483.1

205. Phosphatidylglycerol transport via ABC system (n-C14:0, periplasm)
   ATP [cytosol] + H2O [cytosol] + Phosphatidylglycerol (ditetradecanoyl, n-C14:0) [cytosol] -> ADP [cytosol] + H+ [cytosol] + Phosphate [cytosol] + Phosphatidylglycerol (ditetradecanoyl, n-C14:0) [periplasm]
   Genes: WP_072925788.1 or WP_072926483.1

206. Phosphatidylglycerol transport via ABC system (n-C14:1, periplasm)
   ATP [cytosol] + H2O [cytosol] + Phosphatidylglycerol (ditetradec-7-enoyl, n-C14:1) [cytosol] -> ADP [cytosol] + H+ [cytosol] + Phosphate [cytosol] + Phosphatidylglycerol (ditetradec-7-enoyl, n-C14:1) [periplasm]
   Genes: WP_072925788.1 or WP_072926483.1

207. Phosphatidylglycerol transport via ABC system (n-C16:0, periplasm)
   ATP [cytosol] + H2O [cytosol] + Phosphatidylglycerol (dihexadecanoyl, n-C16:0) [cytosol] -> ADP [cytosol] + H+ [cytosol] + Phosphate [cytosol] + Phosphatidylglycerol (dihexadecanoyl, n-C16:0) [periplasm]
   Genes: WP_072925788.1 or WP_072926483.1

208. Phosphatidylglycerol transport via ABC system (n-C16:1, periplasm)
   ATP [cytosol] + H2O [cytosol] + Phosphatidylglycerol (dihexadec-9-enoyl, n-C16:1) [cytosol] -> ADP [cytosol] + H+ [cytosol] + Phosphate [cytosol] + Phosphatidylglycerol (dihexadec-9-enoyl, n-C16:1) [periplasm]
   Genes: WP_072925788.1 or WP_072926483.1

209. Phosphatidylglycerol transport via ABC system (n-C18:0, periplasm)
   ATP [cytosol] + H2O [cytosol] + Phosphatidylglycerol (dioctadecanoyl, n-C18:0) [cytosol] -> ADP [cytosol] + H+ [cytosol] + Phosphate [cytosol] + Phosphatidylglycerol (dioctadecanoyl, n-C18:0) [periplasm]
   Genes: WP_072925788.1 or WP_072926483.1

210. Phosphatidylglycerol transport via ABC system (n-C18:1, periplasm)
   ATP [cytosol] + H2O [cytosol] + Phosphatidylglycerol (dioctadec-11-enoyl, n-C18:1) [cytosol] -> ADP [cytosol] + H+ [cytosol] + Phosphate [cytosol] + Phosphatidylglycerol (dioctadec-11-enoyl, n-C18:1) [periplasm]
   Genes: WP_072925788.1 or WP_072926483.1

211. Phosphatidylglycerophosphate transport via ABC system (n-C12:0, periplasm)
   ATP [cytosol] + H2O [cytosol] + Phosphatidylglycerophosphate (didodecanoyl, n-C12:0) [cytosol] -> ADP [cytosol] + H+ [cytosol] + Phosphate [cytosol] + Phosphatidylglycerophosphate (didodecanoyl, n-C12:0) [periplasm]
   Genes: WP_072925788.1 or WP_072926483.1

212. Phosphatidylglycerophosphate transport via ABC system (n-C14:0, periplasm)
   ATP [cytosol] + H2O [cytosol] + Phosphatidylglycerophosphate (ditetradecanoyl, n-C14:0) [cytosol] -> ADP [cytosol] + H+ [cytosol] + Phosphate [cytosol] + Phosphatidylglycerophosphate (ditetradecanoyl, n-C14:0) [periplasm]
   Genes: WP_072925788.1 or WP_072926483.1

213. Phosphatidylglycerophosphate transport via ABC system (n-C14:1, periplasm)
   ATP [cytosol] + H2O [cytosol] + Phosphatidylglycerophosphate (ditetradec-7-enoyl, n-C14:1) [cytosol] -> ADP [cytosol] + H+ [cytosol] + Phosphate [cytosol] + Phosphatidylglycerophosphate (ditetradec-7-enoyl, n-C14:1) [periplasm]
   Genes: WP_072925788.1 or WP_072926483.1

214. Phosphatidylglycerophosphate transport via ABC system (n-C16:0, periplasm)
   ATP [cytosol] + H2O [cytosol] + Phosphatidylglycerophosphate (dihexadecanoyl, n-C16:0) [cytosol] -> ADP [cytosol] + H+ [cytosol] + Phosphate [cytosol] + Phosphatidylglycerophosphate (dihexadecanoyl, n-C16:0) [periplasm]
   Genes: WP_072925788.1 or WP_072926483.1

215. Phosphatidylglycerophosphate transport via ABC system (n-C16:1, periplasm)
   ATP [cytosol] + H2O [cytosol] + Phosphatidylglycerophosphate (dihexadec-9-enoyl, n-C16:1) [cytosol] -> ADP [cytosol] + H+ [cytosol] + Phosphate [cytosol] + Phosphatidylglycerophosphate (dihexadec-9-enoyl, n-C16:1) [periplasm]
   Genes: WP_072925788.1 or WP_072926483.1

216. Phosphatidylglycerophosphate transport via ABC system (n-C18:0, periplasm)
   ATP [cytosol] + H2O [cytosol] + Phosphatidylglycerophosphate (dioctadecanoyl, n-C18:0) [cytosol] -> ADP [cytosol] + H+ [cytosol] + Phosphate [cytosol] + Phosphatidylglycerophosphate (dioctadecanoyl, n-C18:0) [periplasm]
   Genes: WP_072925788.1 or WP_072926483.1

217. Phosphatidylglycerophosphate transport via ABC system (n-C18:1, periplasm)
   ATP [cytosol] + H2O [cytosol] + Phosphatidylglycerophosphate (dioctadec-11-enoyl, n-C18:1) [cytosol] -> ADP [cytosol] + H+ [cytosol] + Phosphate [cytosol] + Phosphatidylglycerophosphate (dioctadec-11-enoyl, n-C18:1) [periplasm]
   Genes: WP_072925788.1 or WP_072926483.1

218. L-phenylalanine reversible transport via proton symport (periplasm)
   H+ [periplasm] + L-Phenylalanine [periplasm] <-> H+ [cytosol] + L-Phenylalanine [cytosol]
   Genes: WP_072928877.1 or WP_072930131.1 or WP_072932231.1

219. Pantothenate sodium symporter (periplasm)
   Sodium [periplasm] + (R)-Pantothenate [periplasm] -> Sodium [cytosol] + (R)-Pantothenate [cytosol]
   Genes: WP_072933388.1

220. Propanal transport via channel (periplasm)
   Propanal [cytosol] <-> Propanal [periplasm]

221. Na+/Propionate symporter (periplasm)
   Sodium [periplasm] + Propionate (n-C3:0) [periplasm] -> Sodium [cytosol] + Propionate (n-C3:0) [cytosol]
   Genes: WP_072928545.1

222. Propanol transport in via proton symport (periplasm)
   H+ [periplasm] + 1-Propanol [periplasm] -> H+ [cytosol] + 1-Propanol [cytosol]

223. 3-phenylpropionate transport via proton symport, reversible (periplasm)
   H+ [periplasm] + Phenylpropanoate [periplasm] <-> H+ [cytosol] + Phenylpropanoate [cytosol]
   Genes: WP_072930224.1

224. L-proline transport via ABC system (periplasm)
   ATP [cytosol] + H2O [cytosol] + L-Proline [periplasm] -> ADP [cytosol] + H+ [cytosol] + Phosphate [cytosol] + L-Proline [cytosol]
   Genes: (WP_072926805.1 and WP_072926807.1 and WP_072926809.1) or (WP_072933374.1 and WP_072933376.1 and WP_072933378.1 and WP_072933380.1)

225. L-proline reversible transport via proton symport (periplasm)
   H+ [periplasm] + L-Proline [periplasm] <-> H+ [cytosol] + L-Proline [cytosol]
   Genes: WP_072926566.1 or WP_072928123.1 or WP_072928670.1

226. L-Prolinylglycine (Pro-Gly) transport via ABC system (periplasm)
   ATP [cytosol] + H2O [cytosol] + L-Prolinylglycine [periplasm] -> ADP [cytosol] + H+ [cytosol] + Phosphate [cytosol] + L-Prolinylglycine [cytosol]
   Genes: WP_072927662.1 and WP_072927664.1 and WP_072927665.1 and WP_072927667.1 and WP_072927669.1

227. Na+/Proline-L symporter (periplasm)
   Sodium [periplasm] + L-Proline [periplasm] -> Sodium [cytosol] + L-Proline [cytosol]
   Genes: WP_072928545.1

228. Putrescine transport via ABC system (periplasm), EC 3.6.3.31
   ATP [cytosol] + H2O [cytosol] + Putrescine [periplasm] -> ADP [cytosol] + H+ [cytosol] + Phosphate [cytosol] + Putrescine [cytosol]
   Genes: WP_072930149.1 or (WP_072925334.1 and WP_072925337.1 and WP_072925340.1 and WP_072925343.1) or (WP_072928507.1 and WP_072928508.1 and WP_072928509.1 and WP_072928510.1) or (WP_072928507.1 and WP_072928509.1 and WP_072928510.1 and WP_072930149.1)

229. Putrescine/ornithine antiporter (periplasm)
   Ornithine [cytosol] + Putrescine [periplasm] <-> Putrescine [cytosol] + Ornithine [periplasm]
   Genes: WP_072927184.1

230. Arginine/ornithine antiporter (periplasm)
   Ornithine [cytosol] + L-Arginine [periplasm] <-> L-Arginine [cytosol] + Ornithine [periplasm]
   Genes: WP_072929802.1

231. Arginine/agmatine antiport (periplasm)
   Agmatine [cytosol] + L-Arginine [periplasm] <-> L-Arginine [cytosol] + Agmatine [periplasm]
   Genes: WP_072925550.1

232. L-arginine transport out via proton antiport (cytoplasm to periplasm)
   L-Arginine [cytosol] + H+ [periplasm] -> H+ [cytosol] + L-Arginine [periplasm]
   Genes: WP_072932775.1

233. L-arginine transport via ABC system (periplasm), EC 3.6.3.21
   ATP [cytosol] + H2O [cytosol] + L-Arginine [periplasm] -> ADP [cytosol] + L-Arginine [cytosol] + H+ [cytosol] + Phosphate [cytosol]
   Genes: (WP_072926778.1 and WP_072928619.1) or (WP_072930570.1 and WP_072930572.1 and WP_072930574.1) or (WP_072925886.1 and WP_072925889.1 and WP_072925892.1 and WP_072925898.1) or (WP_072928620.1 and WP_072930570.1 and WP_072930572.1 and WP_072930574.1) or (WP_072933374.1 and WP_072933376.1 and WP_072933378.1 and WP_072933380.1) or (WP_072925886.1 and WP_072925889.1 and WP_072925892.1 and WP_072925898.1 and WP_072925900.1)

234. Ornithine transport via ABC system (periplasm), EC 3.6.3.21
   ATP [cytosol] + H2O [cytosol] + Ornithine [periplasm] -> ADP [cytosol] + H+ [cytosol] + Ornithine [cytosol] + Phosphate [cytosol]
   Genes: (WP_072930570.1 and WP_072930572.1 and WP_072930574.1) or (WP_072928620.1 and WP_072930570.1 and WP_072930572.1 and WP_072930574.1)

235. Putrescine transport in via proton symport
   H+ [periplasm] + Putrescine [periplasm] -> H+ [cytosol] + Putrescine [cytosol]
   Genes: WP_072927184.1 or WP_072932846.1

236. D-ribose transport via ABC system (periplasm), EC 3.6.3.17
   ATP [cytosol] + H2O [cytosol] + D-Ribose [periplasm] -> ADP [cytosol] + H+ [cytosol] + Phosphate [cytosol] + D-Ribose [cytosol]
   Genes: WP_072932732.1 or (WP_072931218.1 and WP_072931230.1 and WP_072931232.1) or (WP_072927866.1 and WP_072927868.1 and WP_072927869.1 and WP_072927871.1)

237. L-rhamnose transport via proton symport (periplasm)
   H+ [periplasm] + L-Rhamnose [periplasm] -> H+ [cytosol] + L-Rhamnose [cytosol]

238. Salmochelin S4 transport via ABC system periplasm
   ATP [cytosol] + H2O [cytosol] + Salmochelin-S4 [cytosol] -> ADP [cytosol] + H+ [cytosol] + Phosphate [cytosol] + Salmochelin-S4 [periplasm]
   Genes: WP_072930455.1

239. D-sorbitol transport via PEP:Pyr PTS (periplasm)
   Phosphoenolpyruvate [cytosol] + D-Sorbitol [periplasm] -> Pyruvate [cytosol] + D-Sorbitol 6-phosphate [cytosol]
   Genes: WP_072927981.1 and WP_072927983.1 and WP_072927984.1 and WP_072933121.1 and WP_072933123.1

240. L-serine reversible transport via proton symport (periplasm)
   H+ [periplasm] + L-Serine [periplasm] <-> H+ [cytosol] + L-Serine [cytosol]
   Genes: WP_072928499.1

241. Shikimate transport in via proton symport (periplasm)
   H+ [periplasm] + Shikimate [periplasm] -> H+ [cytosol] + Shikimate [cytosol]
   Genes: WP_072929402.1

242. Sucrose transport via PEP:Pyr  (periplasm)
   Phosphoenolpyruvate [cytosol] + Sucrose [periplasm] -> Pyruvate [cytosol] + Sucrose 6-phosphate [cytosol]
   Genes: WP_072932249.1

243. Sulfoacetate transport via ABC system (periplasm)
   ATP [cytosol] + H2O [cytosol] + Sulfoacetate [periplasm] -> ADP [cytosol] + H+ [cytosol] + Phosphate [cytosol] + Sulfoacetate [cytosol]
   Genes: WP_072925719.1 and WP_072925721.1 and WP_079205146.1

244. D Tartrate facilitated transport periplasm
   D-tartrate [periplasm] <-> D-tartrate [cytosol]

245. Taurine transport via ABC system (periplasm), EC 3.6.3.36
   ATP [cytosol] + H2O [cytosol] + Taurine [periplasm] -> ADP [cytosol] + H+ [cytosol] + Phosphate [cytosol] + Taurine [cytosol]
   Genes: WP_072925719.1 and WP_072925721.1 and WP_072928088.1

246. Thiamine transport via ABC system (periplasm)
   ATP [cytosol] + H2O [cytosol] + Thiamin [periplasm] -> ADP [cytosol] + H+ [cytosol] + Phosphate [cytosol] + Thiamin [cytosol]
   Genes: WP_072928791.1 and WP_072928794.1 and WP_072929082.1

247. Thymidine transport in via proton symport (periplasm)
   H+ [periplasm] + Thymidine [periplasm] <-> H+ [cytosol] + Thymidine [cytosol]
   Genes: WP_072928413.1 or WP_072933146.1

248. Thymine transport out via proton antiport (periplasm)
   Thymine [cytosol] + H+ [periplasm] -> H+ [cytosol] + Thymine [periplasm]

249. Toluene transport via diffusion
   Toluene [periplasm] <-> Toluene [cytosol]

250. Trehalose transport via PEP:Pyr PTS (periplasm), EC 2.7.1.69
   Phosphoenolpyruvate [cytosol] + Trehalose [periplasm] -> Pyruvate [cytosol] + Alpha,alpha'-Trehalose 6-phosphate [cytosol]
   Genes: WP_072929601.1 or (WP_072927160.1 and WP_072933119.1 and WP_072933123.1) or (WP_072927160.1 and WP_072933119.1 and WP_072933121.1 and WP_072933123.1)

251. L-tryptophan reversible transport via proton symport (periplasm)
   H+ [periplasm] + L-Tryptophan [periplasm] <-> H+ [cytosol] + L-Tryptophan [cytosol]
   Genes: WP_072928877.1 or WP_072932231.1 or WP_072932889.1

252. L-tyrosine reversible transport via proton symport (periplasm)
   H+ [periplasm] + L-Tyrosine [periplasm] <-> H+ [cytosol] + L-Tyrosine [cytosol]
   Genes: WP_072928877.1 or WP_072930131.1 or WP_072932231.1

253. UHBZ1t LPAREN pp RPAREN
   H+ [periplasm] + 4-Hydroxybenzoate [periplasm] <-> 4-Hydroxybenzoate [cytosol] + H+ [cytosol]
   Genes: WP_072927225.1

254. Uracil transport in via proton symport (periplasm)
   H+ [periplasm] + Uracil [periplasm] -> H+ [cytosol] + Uracil [cytosol]
   Genes: WP_072925628.1 or WP_072930336.1

255. Urea transport via facilitate diffusion (periplasm)
   Urea [periplasm] <-> Urea [cytosol]
   Genes: WP_072931589.1

256. Uridine transport in via proton symport (periplasm)
   H+ [periplasm] + Uridine [periplasm] <-> H+ [cytosol] + Uridine [cytosol]
   Genes: WP_072928413.1 or WP_072933146.1

257. L-valine transport via ABC system (periplasm)
   ATP [cytosol] + H2O [cytosol] + L-Valine [periplasm] -> ADP [cytosol] + H+ [cytosol] + Phosphate [cytosol] + L-Valine [cytosol]
   Genes: (WP_072933374.1 and WP_072933376.1 and WP_072933378.1 and WP_072933380.1) or (WP_072927938.1 and WP_072927940.1 and WP_072927941.1 and WP_072927943.1 and WP_072927945.1) or (WP_072931380.1 and WP_072931382.1 and WP_072931384.1 and WP_072931386.1 and WP_072931388.1)

258. L-valine reversible transport via proton symport (periplasm)
   H+ [periplasm] + L-Valine [periplasm] <-> H+ [cytosol] + L-Valine [cytosol]
   Genes: WP_072926567.1

259. Xanthine transport in via proton symport (periplasm)
   H+ [periplasm] + Xanthine [periplasm] -> H+ [cytosol] + Xanthine [cytosol]
   Genes: WP_072931486.1

260. Xanthosine transport via proton symport (periplasm)
   H+ [periplasm] + Xanthosine [periplasm] <-> H+ [cytosol] + Xanthosine [cytosol]
   Genes: WP_072928413.1

261. D-xylose transport via ABC system (periplasm)
   ATP [cytosol] + H2O [cytosol] + D-Xylose [periplasm] -> ADP [cytosol] + H+ [cytosol] + Phosphate [cytosol] + D-Xylose [cytosol]
   Genes: WP_072927717.1 and WP_072927719.1 and WP_072927720.1

262. D-xylose transport in via proton symport (periplasm)
   H+ [periplasm] + D-Xylose [periplasm] -> H+ [cytosol] + D-Xylose [cytosol]
   Genes: WP_072927583.1 or WP_072933064.1

263. L-xylulose transport in via proton symport (periplasm)
   H+ [periplasm] + L-Xylulose [periplasm] -> H+ [cytosol] + L-Xylulose [cytosol]

264. L-arabinose transport via ABC system (periplasm), EC 3.6.3.17
   ATP [cytosol] + H2O [cytosol] + L-Arabinose [periplasm] -> ADP [cytosol] + L-Arabinose [cytosol] + H+ [cytosol] + Phosphate [cytosol]
   Genes: WP_072933553.1 and WP_072933555.1 and WP_072933556.1

265. L-arabinose transport via proton symport (periplasm)
   L-Arabinose [periplasm] + H+ [periplasm] <-> L-Arabinose [cytosol] + H+ [cytosol]
   Genes: WP_072930387.1

266. L-arabinose transport via proton antiport (periplasm)
   L-Arabinose [cytosol] + H+ [periplasm] -> H+ [cytosol] + L-Arabinose [periplasm]
   Genes: WP_072928087.1

267. Lysine/Cadaverine antiporter (periplasm)
   1,5-Diaminopentane [cytosol] + H+ [periplasm] + L-Lysine [periplasm] -> H+ [cytosol] + L-Lysine [cytosol] + 1,5-Diaminopentane [periplasm]

268. L-lysine transport out via proton antiport (cytoplasm to periplasm)
   L-Lysine [cytosol] + H+ [periplasm] -> H+ [cytosol] + L-Lysine [periplasm]
   Genes: WP_072928253.1 or WP_072932775.1

269. L-lysine transport via ABC system (periplasm), EC 3.6.3.21
   ATP [cytosol] + H2O [cytosol] + L-Lysine [periplasm] -> ADP [cytosol] + H+ [cytosol] + L-Lysine [cytosol] + Phosphate [cytosol]
   Genes: (WP_072926778.1 and WP_072928619.1) or (WP_072930570.1 and WP_072930572.1 and WP_072930574.1) or (WP_072928620.1 and WP_072930570.1 and WP_072930572.1 and WP_072930574.1)

270. L-lysine transport in via proton symport (periplasm)
   H+ [periplasm] + L-Lysine [periplasm] -> H+ [cytosol] + L-Lysine [cytosol]
   Genes: WP_072932878.1

271. L-cysteine export via ABC system (cytoplasm to periplasm), EC 3.6.3.21
   ATP [cytosol] + L-Cysteine [cytosol] + H2O [cytosol] -> ADP [cytosol] + H+ [cytosol] + Phosphate [cytosol] + L-Cysteine [periplasm]
   Genes: WP_072925848.1 and WP_072925851.1

272. L-cysteine uptake via ABC system (periplasm), EC 3.6.3.21
   ATP [cytosol] + H2O [cytosol] + L-Cysteine [periplasm] -> ADP [cytosol] + L-Cysteine [cytosol] + H+ [cytosol] + Phosphate [cytosol]
   Genes: WP_072928541.1 and WP_072928542.1 and WP_072928543.1

273. L-cysteine export via facilitated transport
   L-Cysteine [cytosol] -> L-Cysteine [periplasm]
   Genes: WP_072928743.1

274. D-arabinose transport via ABC system (periplasm)
   ATP [cytosol] + H2O [cytosol] + D Arabinose [periplasm] -> ADP [cytosol] + H+ [cytosol] + Phosphate [cytosol] + D Arabinose [cytosol]
   Genes: (WP_072927500.1 and WP_072933553.1 and WP_072933556.1) or (WP_072933553.1 and WP_072933555.1 and WP_072933556.1)

275. D-arabinose transport via proton antiport (periplasm)
   H+ [periplasm] + D Arabinose [cytosol] -> H+ [cytosol] + D Arabinose [periplasm]
   Genes: WP_072928087.1 or WP_072928816.1

276. D-arabinose transport via proton symport (periplasm)
   H+ [periplasm] + D Arabinose [periplasm] -> H+ [cytosol] + D Arabinose [cytosol]
   Genes: WP_072930387.1 or WP_072931824.1

277. Formate transport via proton symport (uptake only, periplasm)
   Formate [periplasm] + H+ [periplasm] -> Formate [cytosol] + H+ [cytosol]
   Genes: WP_072925814.1

278. Formate transport via diffusion (cytoplasm to periplasm)
   Formate [cytosol] -> Formate [periplasm]
   Genes: WP_072925814.1

279. Oxalate:Formate antiporter (periplasm)
   Formate [cytosol] + Oxalate [periplasm] <-> Oxalate [cytosol] + Formate [periplasm]
   Genes: WP_072933162.1

280. Glutathione export via ABC system (cytoplasm to periplasm)
   ATP [cytosol] + Reduced glutathione [cytosol] + H2O [cytosol] -> ADP [cytosol] + H+ [cytosol] + Phosphate [cytosol] + Reduced glutathione [periplasm]
   Genes: WP_072926482.1 or (WP_072925848.1 and WP_072925851.1)

281. Reduced glutathione via ABC system (periplasm)
   ATP [cytosol] + H2O [cytosol] + Reduced glutathione [periplasm] -> ADP [cytosol] + Reduced glutathione [cytosol] + H+ [cytosol] + Phosphate [cytosol]
   Genes: WP_072925935.1 and WP_072925937.1 and WP_072925939.1 and WP_072926857.1

282. Lactose transport via proton aniport (periplasm)
   Lactose [cytosol] + H+ [periplasm] -> H+ [cytosol] + Lactose [periplasm]
   Genes: WP_072928087.1 or WP_072929083.1 or WP_079205324.1

283. Lactose transport via proton symport (periplasm)
   H+ [periplasm] + Lactose [periplasm] <-> H+ [cytosol] + Lactose [cytosol]
   Genes: WP_072927774.1

284. Melibiose transport in via symport (periplasm)
   H+ [periplasm] + Melibiose [periplasm] -> H+ [cytosol] + Melibiose [cytosol]
   Genes: WP_072930549.1 or WP_072932814.1

285. Melibiose transport in via antiport (periplasm)
   Melibiose [cytosol] + H+ [periplasm] -> H+ [cytosol] + Melibiose [periplasm]
   Genes: WP_072928087.1

286. Spermidine transport via ABC system (periplasm), EC 3.6.3.31
   ATP [cytosol] + H2O [cytosol] + Spermidine [periplasm] -> ADP [cytosol] + H+ [cytosol] + Phosphate [cytosol] + Spermidine [cytosol]
   Genes: WP_072925334.1 and WP_072925337.1 and WP_072925340.1 and WP_072925343.1

287. Spermidine transport out via proton antiport (periplasm)
   Spermidine [cytosol] + H+ [periplasm] -> H+ [cytosol] + Spermidine [periplasm]
   Genes: WP_072932241.1 and WP_072932243.1

288. L-threonine transport via ABC system (periplasm)
   ATP [cytosol] + H2O [cytosol] + L-Threonine [periplasm] -> ADP [cytosol] + H+ [cytosol] + Phosphate [cytosol] + L-Threonine [cytosol]
   Genes: WP_072931380.1 and WP_072931382.1 and WP_072931384.1 and WP_072931386.1 and WP_072931388.1

289. L-threonine efflux transport via proton antiport (periplasm)
   L-Threonine [cytosol] + H+ [periplasm] -> H+ [cytosol] + L-Threonine [periplasm]
   Genes: WP_072926011.1 or WP_072931448.1